Gluconeogenesis in Natrinema altunense JCM 12890

Class: Carbohydrate biosynthesis. Proteins placed by automatic annotation (unreviewed entries).

Member: pyruvate, water dikinase (EC 2.7.9.2). Genes: C485_01969 (L9ZYW4)
  pyruvate + ATP + H2O = phosphoenolpyruvate + AMP + phosphate + 2 H(+) [RHEA:11364]
Member: glucose-6-phosphate isomerase (EC 5.3.1.9). Genes: pgi (C485_18254, L9ZD55)
  alpha-D-glucose 6-phosphate = beta-D-fructose 6-phosphate [RHEA:11816]
Member: triose-phosphate isomerase (EC 5.3.1.1). Genes: tpiA (C485_12388, L9ZIZ4)
  D-glyceraldehyde 3-phosphate = dihydroxyacetone phosphate [RHEA:18585]
Member: phosphoenolpyruvate carboxykinase (ATP) (EC 4.1.1.49). Genes: C485_05825 (L9ZSC4)
  oxaloacetate + ATP = phosphoenolpyruvate + ADP + CO2 [RHEA:18617]
